# Other types of O-glycan biosynthesis - Vairimorpha ceranae
KEGG pathway nce00514
Organism: Vairimorpha ceranae (Eukaryotes > Fungi > Fungi incertae sedis > Microsporidia)
Genes are placed on KEGG's reference pathway by orthology. The organism may not use every step.
Class: Metabolism > Glycan biosynthesis and metabolism

[Reactions]
- Dolichyl phosphate D-mannose + [Protein]-L-serine <=> Dolichyl phosphate + G13027 (R07620, EC 2.4.1.109). Catalysed by dolichyl-phosphate-mannose-protein mannosyltransferase: NCER_100505.
- GDP-D-mannose + G13027 <=> GDP + G10737 (R09300, EC 2.4.1.-). Catalysed by alpha 1,2-mannosyltransferase: NCER_101962.
- GDP-D-mannose + G10737 <=> GDP + G10842 (R09301, EC 2.4.1.-). Catalysed by alpha 1,2-mannosyltransferase: NCER_101962.
